Organism: Salmonella enterica subsp. enterica serovar Poona. Proteins placed by automatic annotation (unreviewed entries).

Sub-pathway: pyridoxine 5'-phosphate from D-erythrose 4-phosphate
Step 1 of 5: erythrose-4-phosphate dehydrogenase (EC 1.2.1.72). Genes: gapA (C9F07_34255, A0A4Z0KBQ4)
  D-erythrose 4-phosphate + NAD(+) + H2O = 4-phospho-D-erythronate + NADH + 2 H(+) [RHEA:12056]
Step 2 of 5: 4-phosphoerythronate dehydrogenase (EC 1.1.1.290). Genes: pdxB (C9F07_04880, A0A4Z0PHX7)
  4-phospho-D-erythronate + NAD(+) = (R)-3-hydroxy-2-oxo-4-phosphooxybutanoate + NADH + H(+) [RHEA:18829]
Step 5 of 5: pyridoxine 5'-phosphate synthase (EC 2.6.99.2). Genes: pdxJ (C9F07_11105, A0A4Z0NCL3)
  3-amino-2-oxopropyl phosphate + 1-deoxy-D-xylulose 5-phosphate = pyridoxine 5'-phosphate + phosphate + 2 H2O + H(+) [RHEA:15265]

Pathway: pyridoxine 5'-phosphate biosynthesis (cofactor biosynthesis) in Salmonella enterica subsp. enterica serovar Poona.
